# Coenzyme metabolism > prenylquinone biosynthesis

Organism: Triticum aestivum
Source: MapMan bin assignment (PLAZA 5.0)

Coenzyme metabolism > prenylquinone biosynthesis > 4-hydroxybenzoate biosynthesis (11):
- LOC123137862 (4-coumarate--CoA ligase 2)
- LOC123136589 (4-coumarate--CoA ligase 3)
- LOC123144103 (4-coumarate--CoA ligase 3)
- LOC123128073 (4-coumarate--CoA ligase 2)
- LOC123149370 (4-coumarate--CoA ligase 4)
- LOC123044016 (4-coumarate--CoA ligase 5)
- LOC123132517 (4-coumarate--CoA ligase 3)
- LOC123145165 (4-coumarate--CoA ligase 2)
- LOC123051893 (4-coumarate--CoA ligase 5)
- LOC123169286 (4-coumarate--CoA ligase 4)
- LOC123187773 (4-coumarate--CoA ligase 5)

Coenzyme metabolism > prenylquinone biosynthesis > solanesyl diphosphate synthase activities (8):
- LOC123156930 (solanesyl-diphosphate synthase 1, mitochondrial)
- LOC123165008 (solanesyl-diphosphate synthase 1, mitochondrial)
- LOC123183265 (solanesyl-diphosphate synthase 2, chloroplastic)
- LOC123138831 (solanesyl-diphosphate synthase 1, mitochondrial)
- TraesCS1B03G1211500
- LOC123130188 (solanesyl-diphosphate synthase 1, mitochondrial)
- LOC123149070 (solanesyl-diphosphate synthase 1, mitochondrial)
- LOC123069734 (solanesyl-diphosphate synthase 2, chloroplastic)

Coenzyme metabolism > prenylquinone biosynthesis > ubiquinone biosynthesis (14):
LOC123054837, LOC123087733, LOC123114196, LOC123123683, LOC123129153, LOC123135239, LOC123142252, LOC123151503, LOC123160250, LOC123165173, LOC123190680, TraesCS4A03G0865700, TraesCS5D03G1122700, TraesCS5D03G1140700

Coenzyme metabolism > prenylquinone biosynthesis > plastoquinone biosynthesis (12):
- LOC123102141 (2-methyl-6-phytyl-1,4-hydroquinone methyltransferase 2, chloroplastic)
- LOC123144936 (2-methyl-6-phytyl-1,4-hydroquinone methyltransferase 1, chloroplastic)
- LOC123137605 (2-methyl-6-phytyl-1,4-hydroquinone methyltransferase 1, chloroplastic)
- LOC123087377 (2-methyl-6-phytyl-1,4-hydroquinone methyltransferase 2, chloroplastic)
- LOC123119319 (2-methyl-6-phytyl-1,4-hydroquinone methyltransferase 2, chloroplastic)
- LOC123095599 (2-methyl-6-phytyl-1,4-hydroquinone methyltransferase 2, chloroplastic)
- LOC100415847 (2-methyl-6-phytyl-1,4-hydroquinone methyltransferase 2, chloroplastic)
- LOC123142883 (probable homogentisate phytyltransferase 2, chloroplastic)
- LOC123127840 (2-methyl-6-phytyl-1,4-hydroquinone methyltransferase 1, chloroplastic)
- LOC123182829 (probable homogentisate phytyltransferase 2, chloroplastic)
- LOC123090555 (2-methyl-6-phytyl-1,4-hydroquinone methyltransferase 2, chloroplastic)
- LOC123065273 (probable homogentisate phytyltransferase 2, chloroplastic)

Coenzyme metabolism > prenylquinone biosynthesis > accessory protein activities (9):
LOC123055156 LOC123132189 LOC123136220 LOC123143726 LOC123150852 LOC123157334 LOC123165026 LOC123191007 TraesCS2B03G1458100

Identifier: 7.8
Parent bin: Coenzyme metabolism
Child terms with annotated genes: Coenzyme metabolism > prenylquinone biosynthesis > 4-hydroxybenzoate biosynthesis (11); Coenzyme metabolism > prenylquinone biosynthesis > solanesyl diphosphate synthase activities (8); Coenzyme metabolism > prenylquinone biosynthesis > ubiquinone biosynthesis (14); Coenzyme metabolism > prenylquinone biosynthesis > plastoquinone biosynthesis (12); Coenzyme metabolism > prenylquinone biosynthesis > accessory protein activities (9)
